MapMan bin: RNA processing > mRNA silencing > miRNA pathway > miRNA recruiting factor (AGO1/AGO10)
Species: Magnolia biondii
Database: MapMan bin assignment (PLAZA 5.0)
Identifier: 16.9.2.7
Parent bin: RNA processing > mRNA silencing > miRNA pathway

Genes assigned to this bin (2):
- MBI08_g03391_MAGBIO
- MBI06_g17685_MAGBIO
